Organism: Rathayibacter tanaceti. Proteins placed by automatic annotation (unreviewed entries).

Sub-pathway: menaquinol from 1,4-dihydroxy-2-naphthoate
Step 1 of 2: 1,4-dihydroxy-2-naphthoate polyprenyltransferase (EC 2.5.1.74). Genes: menA (ACH61_01330, A0A166I2R6)
  an all-trans-polyprenyl diphosphate + 1,4-dihydroxy-2-naphthoate + H(+) = a 2-demethylmenaquinol + CO2 + diphosphate [RHEA:26478]
Step 2 of 2: demethylmenaquinone methyltransferase (EC 2.1.1.163). Genes: ubiE (ACH61_01335, A0A162J381)
  a 2-demethylmenaquinol + S-adenosyl-L-methionine = a menaquinol + S-adenosyl-L-homocysteine + H(+) [RHEA:42640]

Not placed at a step:
Member: o-succinylbenzoate synthase (EC 4.2.1.113). Genes: ykfB (ACH61_01323, A0A166I2L8)
  (1R,6R)-6-hydroxy-2-succinyl-cyclohexa-2,4-diene-1-carboxylate = 2-succinylbenzoate + H2O [RHEA:10196]
Member: 2-succinyl-5-enolpyruvyl-6-hydroxy-3-cyclohexene-1-carboxylic-acid synthase (EC 2.2.1.9). Genes: menD (ACH61_01333, A0A166I2U5)
  isochorismate + 2-oxoglutarate + H(+) = 5-enolpyruvoyl-6-hydroxy-2-succinyl-cyclohex-3-ene-1-carboxylate + CO2 [RHEA:25593]
Member: 1,4-dihydroxy-2-naphthoyl-CoA synthase (EC 4.1.3.36). Genes: menB (ACH61_01328, A0A162FYQ9)
  2-succinylbenzoyl-CoA + H(+) = 1,4-dihydroxy-2-naphthoyl-CoA + H2O [RHEA:26562]

Pathway: menaquinone biosynthesis (quinol/quinone metabolism) in Rathayibacter tanaceti.
